# Coenzyme metabolism > coenzyme A biosynthesis > pantothenate biosynthesis

Organism: Coffea canephora
Source: MapMan bin assignment (PLAZA 5.0)

Coenzyme metabolism > coenzyme A biosynthesis > pantothenate biosynthesis > ketopantoate hydroxymethyltransferase (1):
Cc02_g21240

Coenzyme metabolism > coenzyme A biosynthesis > pantothenate biosynthesis > pantoate:beta-alanine ligase (1):
Cc01_g17220

Identifier: 7.4.1
Parent bin: Coenzyme metabolism > coenzyme A biosynthesis
Child terms with annotated genes: Coenzyme metabolism > coenzyme A biosynthesis > pantothenate biosynthesis > ketopantoate hydroxymethyltransferase (1); Coenzyme metabolism > coenzyme A biosynthesis > pantothenate biosynthesis > pantoate:beta-alanine ligase (1)
